Pathway: Basal transcription factors - Metallosphaera hakonensis JCM 8857 = DSM 7519
KEGG pathway mhk03022
Organism: Metallosphaera hakonensis JCM 8857 = DSM 7519 (Prokaryotes > Archaea > Thermoproteota > Metallosphaera)
The steps and any description are KEGG's general ones. This genome's genes are matched to them by orthology.
Class: Genetic Information Processing > Transcription

Genes
  DFR87_07490: transcription initiation factor IIB [K03124]
  DFR87_10000: transcription initiation factor IIB family protein [K03124]
  DFR87_10020: TATA-box-binding protein [K03120]
  tfe (DFR87_06880): transcription factor E [K03136]
  DFR87_09230: DEAD/DEAH box helicase [K10844; EC 5.6.2.3]
